Organism: Richelia sinica FACHB-800 FACHB 800, genome GCF_019056575.1 (Cyanobacteriota); 7 of 11 orthologous groups of one pathway present.

- ThiC, 4-amino-2-methyl-5-hydroxymethylpyrimidine (HMP) synthase ThiC (COG0422; EC 4.1.99.17): B6N60_RS13335 (WP_190607698.1, 457 aa)
- ThiD, Hydroxymethylpyrimidine/phosphomethylpyrimidine kinase (COG0351; EC 2.7.1.49;EC 2.7.4.7): B6N60_RS18795 (WP_190604024.1, 278 aa)
- ThiS, Sulfur carrier protein ThiS (COG2104): B6N60_RS08010 (WP_190606499.1, 70 aa)
- ThiE, Thiamine monophosphate synthase (COG0352; EC 2.5.1.3): B6N60_RS09285 (WP_190606233.1, 368 aa)
- ThiG, Thiazole synthase ThiGH, ThiG subunit (COG2022; EC 2.8.1.10): B6N60_RS24725 (WP_190601761.1, 659 aa)
- ThiH, 2-iminoacetate synthase ThiH (COG1060; EC 4.1.99.19): B6N60_RS06625 (WP_190601695.1, 382 aa), B6N60_RS09775 (WP_244997494.1, 174 aa)
- ThiL, Thiamine monophosphate kinase (COG0611; EC 2.7.4.16): B6N60_RS19395 (WP_190608289.1, 345 aa)
Not found in this genome: ThiI (COG0301), ThiM (COG2145), ThiN (COG1564), ThiR (COG1992)

Pathway or system: Thiamine biosynthesis.
